# Multi-process regulation > SnRK1-kinase regulatory system > SnRK1 protein kinase complex

Organism: Sequoiadendron giganteum
Source: MapMan bin assignment (PLAZA 5.0)

Multi-process regulation > SnRK1-kinase regulatory system > SnRK1 protein kinase complex > catalytic subunit alpha (1):
SEGI_05584

Multi-process regulation > SnRK1-kinase regulatory system > SnRK1 protein kinase complex > regulatory subunit beta (1):
SEGI_21925

Multi-process regulation > SnRK1-kinase regulatory system > SnRK1 protein kinase complex > regulatory subunit gamma (3):
SEGI_06706 SEGI_22285 SEGI_38493

Multi-process regulation > SnRK1-kinase regulatory system > SnRK1 protein kinase complex > regulatory subunit betagamma (1):
SEGI_17247

Identifier: 27.3.1
Parent bin: Multi-process regulation > SnRK1-kinase regulatory system
Child terms with annotated genes: Multi-process regulation > SnRK1-kinase regulatory system > SnRK1 protein kinase complex > catalytic subunit alpha (1); Multi-process regulation > SnRK1-kinase regulatory system > SnRK1 protein kinase complex > regulatory subunit beta (1); Multi-process regulation > SnRK1-kinase regulatory system > SnRK1 protein kinase complex > regulatory subunit gamma (3); Multi-process regulation > SnRK1-kinase regulatory system > SnRK1 protein kinase complex > regulatory subunit betagamma (1)
